Organism: Cenchrus purpureus
Source: MapMan bin assignment (PLAZA 5.0)

Genes assigned to this bin (2):
- GWHGAORA007190
- GWHGAORA048603

MapMan bin: Coenzyme metabolism > iron-sulfur cluster assembly machinery > plastid-to-cytosol iron-sulfur cluster transfer > transfer factor (NEET)
Identifier: 7.11.4.1
Parent bin: Coenzyme metabolism > iron-sulfur cluster assembly machinery > plastid-to-cytosol iron-sulfur cluster transfer
